# Jcr4S00560.110 targets

Organism: Jatropha curcas
Source: PlantRegMap
Method: promoter scan with the factor's binding motif, no further support

Genes with the motif in their promoter (1156):
Jcr4S08385.10, Jcr4S24459.20, Jcr4S06706.20, Jcr4S00151.130, Jcr4S00150.170, Jcr4S08600.20, Jcr4S00114.60, Jcr4S00326.100, Jcr4S10757.10, Jcr4S21493.50, Jcr4S08790.10, Jcr4S21270.10, Jcr4S11856.20, Jcr4S10399.20, Jcr4S00043.60, Jcr4S07106.10, Jcr4S00059.140, Jcr4S14150.20, Jcr4S24031.10, Jcr4S09533.10, Jcr4S03318.20, Jcr4S22362.20, Jcr4S07426.50, Jcr4S08230.30, Jcr4S27585.10,
Jcr4S12825.10, Jcr4S00025.210, Jcr4S00023.20, Jcr4U29539.10, Jcr4S00115.240, Jcr4S00415.40, Jcr4S00240.270, Jcr4S02357.60, Jcr4S04799.30, Jcr4S09438.20, Jcr4S02154.30, Jcr4S21300.10, Jcr4S06346.20, Jcr4S00385.120, Jcr4S07771.20, Jcr4S00005.180, Jcr4S20609.10, Jcr4U31186.10, Jcr4S00104.50, Jcr4S20149.10, Jcr4S09914.10, Jcr4S06873.10, Jcr4U33119.10, Jcr4S00001.270, Jcr4S02262.20,
Jcr4S03719.30, Jcr4S15337.10, Jcr4U29742.10, Jcr4U28926.20, Jcr4S06210.20, Jcr4S01690.10, Jcr4S02398.10, Jcr4S27665.10, Jcr4S03902.40, Jcr4U33388.10, Jcr4S02734.80, Jcr4S01546.20, Jcr4S08306.20, Jcr4S03044.30, Jcr4S07432.10, Jcr4S01741.30, Jcr4S00587.100, Jcr4S00484.10, Jcr4S01541.40, Jcr4S00548.30, Jcr4S01503.100, Jcr4S01622.50, Jcr4S00752.70, Jcr4S02143.40, Jcr4S26500.10,
Jcr4S00841.30, Jcr4S00253.70, Jcr4S15453.10, Jcr4S01444.70, Jcr4S00447.50, Jcr4S15973.20, Jcr4U32032.10, Jcr4S07015.30, Jcr4S12980.20, Jcr4S18775.20, Jcr4S00001.20, Jcr4S00319.30, Jcr4S02631.10, Jcr4S12234.10, Jcr4S00299.120, Jcr4U31135.20, Jcr4S26383.10, Jcr4U30361.10, Jcr4S01313.10, Jcr4S04342.20, Jcr4S00052.100, Jcr4S01751.10, Jcr4S01863.30, Jcr4S02040.40, Jcr4S26648.20,
Jcr4S11164.10, Jcr4S07272.10, Jcr4S01217.90, Jcr4S05401.20, Jcr4S06289.10, Jcr4S05945.20, Jcr4S09782.30, Jcr4S05471.90, Jcr4S00397.50, Jcr4S06394.20, Jcr4S07097.50, Jcr4S02228.10, Jcr4S10693.10, Jcr4S06554.20, Jcr4S05521.10, Jcr4S11120.20, Jcr4S21943.10, Jcr4S26813.20, Jcr4S00219.100, Jcr4S15820.20, Jcr4S02903.10, Jcr4S09668.10, Jcr4S08431.20, Jcr4S17482.10, Jcr4S01331.30,
Jcr4S00772.30, Jcr4S00918.30, Jcr4S00075.20, Jcr4S09803.20, Jcr4U32679.10, Jcr4U28971.10, Jcr4S07807.10, Jcr4S11084.20, Jcr4U32107.10, Jcr4S02146.20, Jcr4U28896.10, Jcr4S00005.40, Jcr4S00455.30, Jcr4S00249.110, Jcr4S27141.30, Jcr4S15110.10, Jcr4S00093.100, Jcr4U31938.10, Jcr4S24922.10, Jcr4U32387.10, Jcr4S01533.20, Jcr4S02545.30, Jcr4S09155.10, Jcr4S05511.10, Jcr4S12517.20,
Jcr4S04447.20, Jcr4S11860.10, Jcr4S08418.10, Jcr4S04684.10, Jcr4S00962.40, Jcr4S04898.30, Jcr4S10397.10, Jcr4S00680.80, Jcr4S01647.20, Jcr4S16491.20, Jcr4S09542.20, Jcr4S03803.30, Jcr4S25910.10, Jcr4S03403.40, Jcr4S15323.10, Jcr4S01254.30, Jcr4S11084.10, Jcr4U29289.10, Jcr4S20611.10, Jcr4S00414.30, Jcr4S16323.10, Jcr4U34675.10, Jcr4S01598.80, Jcr4S23734.10, Jcr4S06044.30,
Jcr4S06371.30, Jcr4S03346.10, Jcr4S01504.30, Jcr4S03780.20, Jcr4S16710.10, Jcr4S05114.20, Jcr4U31916.10, Jcr4S16089.40, Jcr4S03877.90, Jcr4S07014.40, Jcr4S01598.90, Jcr4S16059.30, Jcr4S16687.40, Jcr4S02405.70, Jcr4S01405.70, Jcr4S26522.10, Jcr4S06309.50, Jcr4S28363.10, Jcr4S09173.10, Jcr4S00724.40, Jcr4S00087.50, Jcr4S12313.20, Jcr4S05357.20, Jcr4S26573.30, Jcr4U31299.20,
Jcr4S13460.10, Jcr4S00149.80, Jcr4S10831.20, Jcr4S20726.10, Jcr4S00456.160, Jcr4S00811.70, Jcr4S00410.10, Jcr4S19426.10, Jcr4S00168.100, Jcr4U29401.10, Jcr4U31089.10, Jcr4S02838.70, Jcr4S08331.40, Jcr4S28242.20, Jcr4S19082.10, Jcr4S07343.10, Jcr4U29391.30, Jcr4S04077.10, Jcr4U33142.10, Jcr4U30253.10, Jcr4S05851.20, Jcr4S09044.20, Jcr4S03790.40, Jcr4S08547.20, Jcr4S26685.20,
Jcr4S16148.10, Jcr4S27948.10, Jcr4S01646.40, Jcr4S22737.20, Jcr4S00290.120, Jcr4S20296.10, Jcr4U31288.20, Jcr4S01929.40, Jcr4S04779.40, Jcr4S28106.20, Jcr4S04611.50, Jcr4S01553.10, Jcr4S00061.10, Jcr4S22220.10, Jcr4S00917.20, Jcr4S03019.50, Jcr4S25030.10, Jcr4S00523.60, Jcr4S01872.10, Jcr4U31486.30, Jcr4S00575.80, Jcr4U30465.10, Jcr4S13208.10, Jcr4S06290.20, Jcr4S01220.20,
Jcr4S00501.40, Jcr4S02722.30, Jcr4S26995.10, Jcr4S05093.20, Jcr4S01523.10, Jcr4S01732.40, Jcr4S01683.20, Jcr4S26862.10, Jcr4S00160.110, Jcr4S01450.10, Jcr4S02330.20, Jcr4S10515.10, Jcr4S08607.10, Jcr4S00677.30, Jcr4S01505.50, Jcr4S00666.60, Jcr4S00202.200, Jcr4S05336.40, Jcr4S08218.10, Jcr4S04749.10, Jcr4S00761.20, Jcr4S00925.50, Jcr4S00816.90, Jcr4S00918.10, Jcr4S22652.10,
Jcr4S06264.30, Jcr4S00063.90, Jcr4U37748.40, Jcr4S15651.30, Jcr4S27492.10, Jcr4S13141.10, Jcr4S13791.20, Jcr4S05524.10, Jcr4S00002.290, Jcr4S06130.20, Jcr4S26155.10, Jcr4S01227.80, Jcr4S01477.30, Jcr4S09727.60, Jcr4S12184.10, Jcr4S07157.50, Jcr4S26968.30, Jcr4S15240.20, Jcr4S19358.10, Jcr4S04461.40, Jcr4S26005.10, Jcr4U32465.10, Jcr4S04860.20, Jcr4S23510.10, Jcr4S03590.10,
Jcr4U31372.10, Jcr4S00479.10, Jcr4S28123.10, Jcr4S13205.20, Jcr4S19631.10, Jcr4S14644.10, Jcr4S00433.150, Jcr4U31238.10, Jcr4S09160.10, Jcr4S04913.10, Jcr4U31813.10, Jcr4S00874.40, Jcr4S00182.100, Jcr4S20423.10, Jcr4S18360.10, Jcr4S27022.10, Jcr4S27093.10, Jcr4S13348.10, Jcr4S06308.40, Jcr4S15441.10, Jcr4U32929.10, Jcr4S12247.20, Jcr4S19763.10, Jcr4S13444.10, Jcr4U31089.20,
Jcr4S00108.130, Jcr4S00783.60, Jcr4S19185.10, Jcr4S27189.10, Jcr4S21631.40, Jcr4S06933.10, Jcr4S00162.90, Jcr4S08087.10, Jcr4S01156.60, Jcr4S06302.10, Jcr4S02593.80, Jcr4S18726.10, Jcr4S20463.10, Jcr4S00155.100, Jcr4S22895.20, Jcr4S14272.10, Jcr4U29222.20, Jcr4S03792.10, Jcr4S11039.30, Jcr4S27550.20, Jcr4S06220.10, Jcr4S03369.40, Jcr4S00749.20, Jcr4S28239.10, Jcr4S26865.30,
Jcr4S01901.30, Jcr4S09220.10, Jcr4S15951.10, Jcr4U30866.10, Jcr4S09756.40, Jcr4S03178.30, Jcr4S02684.20, Jcr4S00320.150, Jcr4S09402.10, Jcr4S03756.20, Jcr4S15354.20, Jcr4S01237.10, Jcr4S00610.90, Jcr4S00192.50, Jcr4S15813.10, Jcr4S04027.30, Jcr4S03335.40, Jcr4S03514.20, Jcr4S00001.100, Jcr4S27456.20, Jcr4S06156.30, Jcr4S00540.30, Jcr4S00148.70, Jcr4S16560.40, Jcr4S27141.20,
Jcr4S27464.10, Jcr4S00290.50, Jcr4S19629.10, Jcr4U29024.30, Jcr4S01680.60, Jcr4S00439.10, Jcr4S01063.20, Jcr4S00590.70, Jcr4S20925.10, Jcr4U29271.10, Jcr4S19794.30, Jcr4S28320.30, Jcr4S21140.10, Jcr4S00391.10, Jcr4S20741.10, Jcr4S02256.70, Jcr4S06944.30, Jcr4S21446.10, Jcr4S01386.40, Jcr4S20511.10, Jcr4U37022.20, Jcr4S01470.50, Jcr4S12127.10, Jcr4S00146.90, Jcr4S00933.40,
Jcr4S05130.10, Jcr4S00504.160, Jcr4S12457.10, Jcr4S13893.10, Jcr4S01833.20, Jcr4S16952.30, Jcr4S02239.20, Jcr4S09134.10, Jcr4S04523.60, Jcr4S01337.30, Jcr4S01275.10, Jcr4S00170.40, Jcr4S00770.60, Jcr4S02615.40, Jcr4S13759.10, Jcr4S06511.10, Jcr4S05579.20, Jcr4S01905.10, Jcr4S28186.10, Jcr4S04736.40, Jcr4U31623.10, Jcr4S00577.70, Jcr4S26573.20, Jcr4S01841.30, Jcr4S01737.50,
Jcr4S03409.10, Jcr4S02200.30, Jcr4S27200.10, Jcr4S06731.30, Jcr4S00215.80, Jcr4S27754.20, Jcr4S00769.100, Jcr4S03340.10, Jcr4S03044.80, Jcr4S17398.10, Jcr4S00783.50, Jcr4S05759.30, Jcr4S13815.60, Jcr4S02226.30, Jcr4S10572.20, Jcr4S01092.40, Jcr4S04659.10, Jcr4S03275.10, Jcr4S00063.200, Jcr4S02884.50, Jcr4U33438.10, Jcr4S01793.30, Jcr4S02239.10, Jcr4S13234.10, Jcr4S20667.10,
Jcr4S03546.10, Jcr4S00171.10, Jcr4S11898.10, Jcr4S10135.10, Jcr4S00113.40, Jcr4S00867.50, Jcr4S00037.180, Jcr4S13053.50, Jcr4S01314.60, Jcr4S17766.10, Jcr4S20078.20, Jcr4S06460.40, Jcr4S10446.10, Jcr4S25878.20, Jcr4S06552.20, Jcr4S26984.10, Jcr4S13871.10, Jcr4S04851.10, Jcr4S02103.20, Jcr4U33338.10, Jcr4S02321.50, Jcr4S00003.70, Jcr4S00667.60, Jcr4S19676.10, Jcr4S12739.20,
Jcr4S04773.30, Jcr4S04325.10, Jcr4S13764.60, Jcr4S28387.10, Jcr4S00378.110, Jcr4S11091.20, Jcr4S09377.30, Jcr4S05632.20, Jcr4S08109.20, Jcr4S00112.210, Jcr4S04713.20, Jcr4S16621.10, Jcr4U30308.10, Jcr4S00441.20, Jcr4S13343.10, Jcr4S00738.50, Jcr4S00641.30, Jcr4S19329.10, Jcr4S15707.20, Jcr4S00181.20, Jcr4S19799.10, Jcr4S11902.20, Jcr4U29054.10, Jcr4S00299.130, Jcr4S04913.20,
Jcr4S00112.100, Jcr4S27833.10, Jcr4U29018.10, Jcr4S02866.30, Jcr4S02034.90, Jcr4S00033.280, Jcr4S19443.10, Jcr4U31336.10, Jcr4S05910.20, Jcr4S00288.50, Jcr4S00524.50, Jcr4U31200.10, Jcr4S15102.20, Jcr4S13137.30, Jcr4S00041.10, Jcr4S05553.20, Jcr4U31247.10, Jcr4S13464.10, Jcr4S02141.30, Jcr4S07097.40, Jcr4S08747.10, Jcr4S01234.100, Jcr4S00215.90, Jcr4S00167.60, Jcr4S00358.60,
Jcr4S05316.30, Jcr4S01523.100, Jcr4S00033.240, Jcr4S22575.10, Jcr4S25367.20, Jcr4U30366.10, Jcr4U29175.20, Jcr4S17111.10, Jcr4S02382.10, Jcr4U29038.30, Jcr4S09601.10, Jcr4S03227.10, Jcr4S26655.10, Jcr4S09414.30, Jcr4S09865.30, Jcr4S15982.10, Jcr4S00350.20, Jcr4S09787.30, Jcr4S04717.80, Jcr4S24830.10, Jcr4S06915.20, Jcr4S06034.40, Jcr4S00205.20, Jcr4S16427.10, Jcr4S03344.20,
Jcr4S04869.20, Jcr4S01523.60, Jcr4S14175.10, Jcr4S26513.10, Jcr4S08367.10, Jcr4S00794.40, Jcr4S00535.90, Jcr4S00731.20, Jcr4S00612.30, Jcr4S00334.60, Jcr4S03132.30, Jcr4S12271.10, Jcr4S02701.20, Jcr4S00093.110, Jcr4U29078.10, Jcr4S13376.20, Jcr4S03197.40, Jcr4S04434.10, Jcr4S27906.10, Jcr4S03140.50, Jcr4S04507.60, Jcr4S24487.30, Jcr4U29868.10, Jcr4S00159.10, Jcr4S26692.10,
Jcr4S13343.20, Jcr4S14316.10, Jcr4S09586.10, Jcr4U31818.20, Jcr4S03589.30, Jcr4S00135.40, Jcr4U30450.20, Jcr4S03347.10, Jcr4S10125.10, Jcr4S15298.10, Jcr4S12938.10, Jcr4S00542.30, Jcr4S09480.20, Jcr4S09730.30, Jcr4S15991.10, Jcr4S00738.40, Jcr4S01503.90, Jcr4U32718.10, Jcr4S11646.10, Jcr4S02305.10, Jcr4S12101.10, Jcr4S08412.10, Jcr4S00002.40, Jcr4S18998.20, Jcr4S00732.80,
Jcr4S00348.10, Jcr4S07683.10, Jcr4S15670.10, Jcr4S16900.10, Jcr4S24406.10, Jcr4S01992.40, Jcr4S15810.10, Jcr4S11154.10, Jcr4S06695.50, Jcr4S00106.50, Jcr4S09199.10, Jcr4S20755.10, Jcr4S15391.10, Jcr4S06370.40, Jcr4S01257.10, Jcr4S01596.20, Jcr4S04450.20, Jcr4S05213.10, Jcr4S02115.50, Jcr4S09775.30, Jcr4S00012.20, Jcr4S03655.50, Jcr4S05532.20, Jcr4S10652.40, Jcr4S06763.20,
Jcr4S09286.10, Jcr4S01276.150, Jcr4S16536.10, Jcr4S13063.10, Jcr4S00832.30, Jcr4S26775.10, Jcr4S01879.20, Jcr4S14196.30, Jcr4S15813.20, Jcr4S00125.140, Jcr4S01958.20, Jcr4S04538.50, Jcr4S00197.150, Jcr4S08535.30, Jcr4S00590.80, Jcr4S06192.30, Jcr4S03780.10, Jcr4S08265.40, Jcr4S00716.20, Jcr4S02114.30, Jcr4S01895.20, Jcr4S01584.30, Jcr4S28626.10, Jcr4S16620.20, Jcr4S15920.40,
Jcr4S06360.40, Jcr4S05019.10, Jcr4S09281.20, Jcr4S12843.10, Jcr4S00871.20, Jcr4S05066.50, Jcr4S02465.20, Jcr4S14473.20, Jcr4S02127.10, Jcr4S02569.20, Jcr4S00147.30, Jcr4S19553.20, Jcr4U31892.10, Jcr4S06344.20, Jcr4S07170.30, Jcr4S04648.30, Jcr4S00981.50, Jcr4S00398.30, Jcr4S00818.50, Jcr4U31120.10, Jcr4U28914.50, Jcr4S26138.10, Jcr4U32379.10, Jcr4S07616.20, Jcr4S06898.50,
Jcr4S08220.40, Jcr4S00098.70, Jcr4S04725.10, Jcr4S25558.10, Jcr4S01515.80, Jcr4S06606.10, Jcr4S02227.30, Jcr4S13496.10, Jcr4S24833.10, Jcr4S02084.40, Jcr4S03246.30, Jcr4S18753.10, Jcr4S15085.10, Jcr4S10639.10, Jcr4S01870.50, Jcr4S04787.20, Jcr4S05922.50, Jcr4S01480.50, Jcr4S09103.10, Jcr4S11058.20, Jcr4S19712.10, Jcr4S09471.10, Jcr4S01221.120, Jcr4S08681.10, Jcr4S13655.10,
Jcr4S06822.40, Jcr4S01142.70, Jcr4S13166.10, Jcr4S09722.20, Jcr4S13746.20, Jcr4S25964.40, Jcr4S09752.30, Jcr4U31103.20, Jcr4S07505.10, Jcr4S25394.10, Jcr4S01214.30, Jcr4S04379.10, Jcr4S05465.30, Jcr4S25556.10, Jcr4S02467.40, Jcr4S00241.140, Jcr4S05517.50, Jcr4S03171.50, Jcr4S01174.50, Jcr4S13747.10, Jcr4S09279.20, Jcr4S00375.80, Jcr4S01732.50, Jcr4S26685.30, Jcr4S15639.20,
Jcr4S02877.60, Jcr4U29387.10, Jcr4S19981.10, Jcr4S27463.20, Jcr4S00409.30, Jcr4S02965.40, Jcr4S04731.30, Jcr4S01664.60, Jcr4S28579.10, Jcr4S15425.20, Jcr4S26580.20, Jcr4S17638.10, Jcr4S13641.20, Jcr4S03694.10, Jcr4S20278.30, Jcr4U29028.30, Jcr4S15945.30, Jcr4S14533.10, Jcr4S00011.40, Jcr4U30883.10, Jcr4S07298.10, Jcr4S01124.80, Jcr4S04336.20, Jcr4S08386.10, Jcr4S10209.10,
Jcr4S09007.20, Jcr4S01563.30, Jcr4S02256.80, Jcr4S28320.20, Jcr4S05219.20, Jcr4S16035.10, Jcr4S28471.10, Jcr4S07673.10, Jcr4S11849.10, Jcr4S06029.10, Jcr4S26704.20, Jcr4S02776.10, Jcr4S00818.70, Jcr4S00730.20, Jcr4S10207.30, Jcr4U31264.10, Jcr4U29427.20, Jcr4S11630.10, Jcr4S26107.10, Jcr4S26731.10, Jcr4S01493.80, Jcr4S02413.20, Jcr4S00304.70, Jcr4S02405.60, Jcr4S28299.20,
Jcr4S03277.20, Jcr4S06690.40, Jcr4S02834.30, Jcr4S00252.60, Jcr4S02095.20, Jcr4S16669.30, Jcr4S00022.150, Jcr4S20601.10, Jcr4S27955.10, Jcr4S08230.10, Jcr4S04201.10, Jcr4S28283.30, Jcr4S26651.20, Jcr4S17278.20, Jcr4S01103.70, Jcr4S02524.40, Jcr4S07130.20, Jcr4S10656.10, Jcr4S14407.10, Jcr4S00134.60, Jcr4S00137.130, Jcr4S07275.10, Jcr4S03665.40, Jcr4S13693.20, Jcr4S04103.20,
Jcr4S28330.20, Jcr4S15907.30, Jcr4S02976.10, Jcr4S12478.20, Jcr4S00433.60, Jcr4U33372.20, Jcr4S11651.10, Jcr4U34069.10, Jcr4S01234.70, Jcr4S05063.20, Jcr4S00116.10, Jcr4S00198.30, Jcr4S28242.10, Jcr4S06794.10, Jcr4S09634.10, Jcr4S27811.30, Jcr4U29438.10, Jcr4S27233.20, Jcr4S09804.20, Jcr4S06055.20, Jcr4S01419.60, Jcr4S05132.10, Jcr4S17530.30, Jcr4S19712.20, Jcr4S06557.20,
Jcr4S01195.110, Jcr4S00038.140, Jcr4S26637.10, Jcr4S09369.10, Jcr4S25773.10, Jcr4S13286.20, Jcr4S05415.50, Jcr4U32014.10, Jcr4S15920.10, Jcr4U30838.10, Jcr4S00685.10, Jcr4S11378.10, Jcr4S06386.10, Jcr4S02124.30, Jcr4U30680.10, Jcr4S16383.10, Jcr4S03669.10, Jcr4S02256.50, Jcr4S01541.30, Jcr4U29083.10, Jcr4S01410.20, Jcr4S00784.110, Jcr4S08266.60, Jcr4S01168.30, Jcr4S00113.20,
Jcr4S16191.10, Jcr4S10620.10, Jcr4S02542.70, Jcr4S02268.20, Jcr4S00841.90, Jcr4S16930.10, Jcr4S00760.120, Jcr4S11237.10, Jcr4S10557.10, Jcr4U32590.10, Jcr4S01156.70, Jcr4S28592.20, Jcr4S00227.130, Jcr4S23266.10, Jcr4S06826.20, Jcr4S04118.10, Jcr4S28251.10, Jcr4S28277.10, Jcr4S09167.10, Jcr4S21169.10, Jcr4S01656.30, Jcr4S14330.10, Jcr4S19726.10, Jcr4S01232.30, Jcr4S09804.30,
Jcr4S01801.30, Jcr4S00186.40, Jcr4S26776.10, Jcr4S26185.10, Jcr4S04246.20, Jcr4S07296.10, Jcr4S08014.20, Jcr4S01839.30, Jcr4S00101.160, Jcr4S21616.10, Jcr4S00398.20, Jcr4U29246.10, Jcr4S12959.30, Jcr4S05595.30, Jcr4S03384.50, Jcr4S02671.10, Jcr4U29315.20, Jcr4S07565.20, Jcr4S01628.20, Jcr4U29838.20, Jcr4S07091.30, Jcr4S13025.20, Jcr4S20002.10, Jcr4S00036.10, Jcr4S26244.10,
Jcr4S09754.30, Jcr4S00229.70, Jcr4S03399.20, Jcr4S20330.10, Jcr4S13630.10, Jcr4S07652.10, Jcr4S06273.20, Jcr4S25112.10, Jcr4S16052.10, Jcr4S21265.10, Jcr4S01471.20, Jcr4S21388.30, Jcr4S00079.100, Jcr4S16028.30, Jcr4S16063.40, Jcr4S02777.70, Jcr4S00110.80, Jcr4S13643.10, Jcr4S05043.10, Jcr4S01064.20, Jcr4S03775.20, Jcr4S03643.10, Jcr4S00574.80, Jcr4S00410.40, Jcr4S02739.30,
Jcr4S05028.20, Jcr4S16072.20, Jcr4S16387.10, Jcr4S04340.20, Jcr4S26512.10, Jcr4U31644.10, Jcr4S12738.20, Jcr4S26239.30, Jcr4S01253.20, Jcr4S02443.40, Jcr4S03538.10, Jcr4S02728.10, Jcr4U28909.10, Jcr4S09543.30, Jcr4S26666.10, Jcr4S01043.20, Jcr4U28890.10, Jcr4S12977.30, Jcr4S08487.10, Jcr4S19883.10, Jcr4S06863.30, Jcr4S03202.10, Jcr4S00835.20, Jcr4S08379.20, Jcr4S15291.20,
Jcr4S03187.10, Jcr4S12681.10, Jcr4U31147.10, Jcr4S25768.10, Jcr4S00062.180, Jcr4S21288.30, Jcr4S21053.20, Jcr4S09315.20, Jcr4S03147.30, Jcr4S00366.40, Jcr4S01772.100, Jcr4U29952.10, Jcr4S16694.10, Jcr4S08368.10, Jcr4U34117.10, Jcr4S28389.30, Jcr4S12859.30, Jcr4S16001.10, Jcr4U28881.50, Jcr4S12077.10, Jcr4S04851.20, Jcr4S26001.20, Jcr4S15771.10, Jcr4S17436.20, Jcr4S02051.10,
Jcr4S06916.10, Jcr4S06740.10, Jcr4S17623.10, Jcr4U29017.20, Jcr4S00083.10, Jcr4S00110.110, Jcr4S02887.40, Jcr4S00596.20, Jcr4S00202.40, Jcr4U33210.10, Jcr4S11771.20, Jcr4S00158.70, Jcr4S00404.10, Jcr4S01457.10, Jcr4U31380.10, Jcr4S01101.70, Jcr4S02781.20, Jcr4S27064.10, Jcr4S07220.10, Jcr4S06804.20, Jcr4S00154.80, Jcr4S06596.20, Jcr4S00211.50, Jcr4S26046.10, Jcr4S09103.40,
Jcr4S16082.50, Jcr4S11014.20, Jcr4S14591.10, Jcr4S04677.10, Jcr4S06053.10, Jcr4S01466.70, Jcr4S01997.40, Jcr4S02853.10, Jcr4S02268.30, Jcr4S10996.10, Jcr4S02309.60, Jcr4S00258.30, Jcr4S13199.10, Jcr4S02579.40, Jcr4S19632.10, Jcr4S06108.10, Jcr4S08083.10, Jcr4S05966.10, Jcr4U29076.10, Jcr4S03911.30, Jcr4U29480.10, Jcr4S07625.30, Jcr4U29238.10, Jcr4S01630.40, Jcr4S13597.10,
Jcr4S07921.20, Jcr4S13084.10, Jcr4S16458.10, Jcr4S19954.10, Jcr4U31458.10, Jcr4S00235.70, Jcr4S05237.10, Jcr4S24060.10, Jcr4S00021.120, Jcr4S03585.50, Jcr4S26090.30, Jcr4S02962.30, Jcr4S08031.10, Jcr4S00696.20, Jcr4S05200.20, Jcr4S16728.20, Jcr4S16593.10, Jcr4S12974.40, Jcr4S04785.20, Jcr4S03707.20, Jcr4S14114.20, Jcr4S06584.10, Jcr4S26894.10, Jcr4S27062.20, Jcr4S25548.10,
Jcr4S00822.30, Jcr4U31622.10, Jcr4S02000.30, Jcr4S04240.30, Jcr4S21386.10, Jcr4S01818.30, Jcr4S01650.90, Jcr4S06843.10, Jcr4S00296.200, Jcr4S00465.10, Jcr4U34886.10, Jcr4S16997.10, Jcr4S04296.40, Jcr4S16939.10, Jcr4S27925.10, Jcr4S06144.40, Jcr4S13741.10, Jcr4S02422.30, Jcr4S02145.70, Jcr4S07583.10, Jcr4S00183.20, Jcr4S05612.50, Jcr4S01344.20, Jcr4S14444.10, Jcr4S00098.230,
Jcr4S04136.30, Jcr4S02761.30, Jcr4S20768.10, Jcr4S04929.30, Jcr4S05811.50, Jcr4S07014.10, Jcr4U30291.10, Jcr4S04218.20, Jcr4U35540.10, Jcr4S26505.30, Jcr4S10304.20, Jcr4S01089.50, Jcr4S00169.60, Jcr4S02564.10, Jcr4S03146.140, Jcr4S00947.40, Jcr4S03982.30, Jcr4S07403.30, Jcr4S07244.20, Jcr4S05223.20, Jcr4S07141.20, Jcr4S13102.10, Jcr4U37780.10, Jcr4S16045.10, Jcr4S00632.10,
Jcr4S11014.30, Jcr4S00035.20, Jcr4S01736.30, Jcr4U32723.10, Jcr4S01291.80, Jcr4S16349.10, Jcr4S27355.10, Jcr4S15222.10, Jcr4S03850.10, Jcr4S20382.20, Jcr4S13883.10, Jcr4S20329.10, Jcr4S15904.10, Jcr4S09855.20, Jcr4S01865.10, Jcr4S00035.30, Jcr4S00945.60, Jcr4S01195.90, Jcr4S08080.30, Jcr4S02849.80, Jcr4S04160.30, Jcr4S24072.10, Jcr4S19243.20, Jcr4S02941.10, Jcr4S14582.20,
Jcr4S11344.10, Jcr4S06592.40, Jcr4S02691.20, Jcr4S25615.10, Jcr4S10768.10, Jcr4S04355.60, Jcr4S01199.30, Jcr4S02843.80, Jcr4S04540.30, Jcr4S00649.70, Jcr4S00295.50, Jcr4S16481.20, Jcr4S00586.40, Jcr4S08598.20, Jcr4S07412.30, Jcr4S16074.20, Jcr4S04473.40, Jcr4S00622.40, Jcr4S00516.30, Jcr4S12099.10, Jcr4U28885.10, Jcr4S05051.10, Jcr4S03418.30, Jcr4S02741.60, Jcr4S00152.10,
Jcr4S25521.10, Jcr4S00045.100, Jcr4S16616.10, Jcr4S01839.10, Jcr4S02877.20, Jcr4S09356.40
